Organism: Arthrobacter echini. Proteins placed by automatic annotation (unreviewed entries).

Sub-pathway: IMP from hypoxanthine
Step 1 of 1: hypoxanthine phosphoribosyltransferase (EC 2.4.2.8). Genes: hpt (E8P82_12530, A0A4S5E1C4), hpt (FQ377_04200, A0A5D0XVJ8)
  IMP + diphosphate = hypoxanthine + 5-phospho-alpha-D-ribose 1-diphosphate [RHEA:17973]
  GMP + diphosphate = guanine + 5-phospho-alpha-D-ribose 1-diphosphate [RHEA:25424]

Pathway: IMP biosynthesis via salvage pathway (purine metabolism) in Arthrobacter echini.
